Pathway: Cysteine and methionine metabolism - Peribacillus sp. R9-11
KEGG pathway peri00270
Organism: Peribacillus sp. R9-11 (Prokaryotes > Bacteria > Bacilli > Peribacillus)
Genes are placed on KEGG's reference pathway by orthology. The organism may not use every step.
Class: Metabolism > Amino acid metabolism

Cysteine and methionine are sulfur-containing amino acids. Cysteine is synthesized from serine through different pathways in different organism groups. In bacteria and plants, cysteine is converted from serine (via acetylserine) by transfer of hydrogen sulfide. In animals, methionine-derived homocysteine is used as sulfur source and its condensation product with serine (cystathionine) is converted to cysteine. Cysteine is metabolized to pyruvate in multiple routes. Methionine is an essential amino acid, which animals cannot synthesize. In bacteria and plants, methionine is synthesized from aspartate. S-Adenosylmethionine (SAM), synthesized from methionine and ATP, is a methyl group donor in many important transfer reactions including DNA methylation for regulation of gene expression. SAM may also be used to regenerate methionine in the methionine salvage pathway.

## Methionine salvage pathway (module M00034, complete in this genome)
(1) L-Methionine => S-Adenosyl-L-methionine. Orthophosphate + Diphosphate + S-Adenosyl-L-methionine <=> ATP + L-Methionine + H2O (R00177, EC 2.5.1.6). Catalysed by S-adenosylmethionine synthetase: metK (RE409_24230).
(2) S-Adenosyl-L-methionine => S-Adenosylmethioninamine. S-Adenosyl-L-methionine + H+ <=> S-Adenosylmethioninamine + CO2 (R00178, EC 4.1.1.50). Catalysed by S-adenosylmethionine decarboxylase: speD (RE409_15330), speD (RE409_20675).
(3) S-Adenosylmethioninamine => 5'-Methylthioadenosine. S-Adenosylmethioninamine + Putrescine <=> 5'-Methylthioadenosine + Spermidine (R01920, EC 2.5.1.16). Catalysed by spermidine synthase: speE (RE409_26850).
(4) 5'-Methylthioadenosine => 5-Methylthio-D-ribose. 5'-Methylthioadenosine + H2O <=> Adenine + 5-Methylthio-D-ribose (R01401, EC 3.2.2.9). Catalysed by adenosylhomocysteine nucleosidase: RE409_02710, mtnN (RE409_19380), RE409_22450.
(5) 5-Methylthio-D-ribose => S-Methyl-5-thio-D-ribose 1-phosphate. ATP + 5-Methylthio-D-ribose <=> ADP + S-Methyl-5-thio-D-ribose 1-phosphate (R04143, EC 2.7.1.100). Catalysed by 5-methylthioribose kinase: mtnK (RE409_16660).
- Alternative to steps 4-5: 5'-Methylthioadenosine => S-Methyl-5-thio-D-ribose 1-phosphate. 5'-Methylthioadenosine + Orthophosphate <=> Adenine + S-Methyl-5-thio-D-ribose 1-phosphate (R01402, EC 2.4.2.28). Catalysed by purine-nucleoside/S-methyl-5'-thioadenosine phosphorylase / adenosine deaminase: pgeF (RE409_08360).
(6) S-Methyl-5-thio-D-ribose 1-phosphate <=> S-Methyl-5-thio-D-ribulose 1-phosphate (R04420, EC 5.3.1.23). Catalysed by methylthioribose-1-phosphate isomerase: mtnA (RE409_16665).
(7) S-Methyl-5-thio-D-ribulose 1-phosphate => 2,3-Diketo-5-methylthiopentyl-1-phosphate. S-Methyl-5-thio-D-ribulose 1-phosphate <=> 2,3-Diketo-5-methylthiopentyl-1-phosphate + H2O (R07392, EC 4.2.1.109). Catalysed by methylthioribulose-1-phosphate dehydratase: RE409_16635.
(8) 2,3-Diketo-5-methylthiopentyl-1-phosphate <=> 2-Hydroxy-3-keto-5-methylthiopentenyl-1-phosphate (R07393, EC 5.3.2.5). Catalysed by 2,3-diketo-5-methylthiopentyl-1-phosphate enolase: mtnW (RE409_16645).
(9) 2-Hydroxy-3-keto-5-methylthiopentenyl-1-phosphate => 1,2-Dihydroxy-5-(methylthio)pent-1-en-3-one. 2-Hydroxy-3-keto-5-methylthiopentenyl-1-phosphate + H2O <=> 1,2-Dihydroxy-5-(methylthio)pent-1-en-3-one + Orthophosphate (R07394, EC 3.1.3.87). Catalysed by 2-hydroxy-3-keto-5-methylthiopentenyl-1-phosphate phosphatase: RE409_16640.
(10) 1,2-Dihydroxy-5-(methylthio)pent-1-en-3-one => 4-Methylthio-2-oxobutanoic acid. 1,2-Dihydroxy-5-(methylthio)pent-1-en-3-one + Oxygen <=> 4-Methylthio-2-oxobutanoic acid + Formate (R07364, EC 1.13.11.54). Catalysed by 1,2-dihydroxy-3-keto-5-methylthiopentene dioxygenase: RE409_16630.
(11) 4-Methylthio-2-oxobutanoic acid <=> L-Methionine. L-Glutamine + 4-Methylthio-2-oxobutanoic acid <=> 2-Oxoglutaramate + L-Methionine (R12507, EC 2.6.1.117). Catalysed by L-glutamine---4-(methylsulfanyl)-2-oxobutanoate aminotransferase: RE409_16650.

## Methionine biosynthesis, aspartate => homoserine => methionine (module M00017, complete in this genome)
(1) L-Aspartate => 4-Phospho-L-aspartate. ATP + L-Aspartate <=> ADP + 4-Phospho-L-aspartate (R00480, EC 2.7.2.4). Catalysed by aspartate kinase: RE409_02550, dapG (RE409_09070), RE409_20395.
(2) 4-Phospho-L-aspartate => L-Aspartate 4-semialdehyde. L-Aspartate 4-semialdehyde + Orthophosphate + NADP+ <=> 4-Phospho-L-aspartate + NADPH + H+ (R02291, EC 1.2.1.11). Catalysed by aspartate-semialdehyde dehydrogenase: asd (RE409_09065).
(3) L-Aspartate 4-semialdehyde <=> L-Homoserine. L-Homoserine + NAD+ <=> L-Aspartate 4-semialdehyde + NADH + H+ (R01773, EC 1.1.1.3). Catalysed by homoserine dehydrogenase: RE409_25330. Alternatively: L-Homoserine + NADP+ <=> L-Aspartate 4-semialdehyde + NADPH + H+ (R01775, EC 1.1.1.3). Catalysed by homoserine dehydrogenase: RE409_25330.
(4) L-Homoserine <=> O-Succinyl-L-homoserine. Succinyl-CoA + L-Homoserine <=> CoA + O-Succinyl-L-homoserine (R01777, EC 2.3.1.46). Catalysed by homoserine O-succinyltransferase/O-acetyltransferase: metA (RE409_16930).
(5) O-Succinyl-L-homoserine => L-Cystathionine. O-Succinyl-L-homoserine + L-Cysteine <=> L-Cystathionine + Succinate (R03260, EC 2.5.1.48). Catalysed by cystathionine gamma-synthase: RE409_06110.
(6) From the product of step 3: L-Homoserine => O-Phospho-L-homoserine. ATP + L-Homoserine <=> ADP + O-Phospho-L-homoserine (R01771, EC 2.7.1.39). Catalysed by homoserine kinase: thrB (RE409_25320).
(7) O-Phospho-L-homoserine => L-Cystathionine. Reaction R13363. No gene is listed for this step.
(8) L-Cystathionine => L-Homocysteine. L-Cystathionine + H2O <=> L-Homocysteine + Ammonia + Pyruvate (R01286, EC 4.4.1.13). Catalysed by cysteine-S-conjugate beta-lyase: metC (RE409_06105); cysteine-S-conjugate beta-lyase: RE409_15465, RE409_22945, RE409_25110.
(9) L-Homocysteine => L-Methionine. 5-Methyltetrahydrofolate + L-Homocysteine <=> Tetrahydrofolate + L-Methionine (R00946, EC 2.1.1.13). Catalysed by 5-methyltetrahydrofolate--homocysteine methyltransferase: metH (RE409_16455); methionine synthase / methylenetetrahydrofolate reductase (NADH): RE409_16460. Alternatively: 5-Methyltetrahydropteroyltri-L-glutamate + L-Homocysteine <=> Tetrahydropteroyltri-L-glutamate + L-Methionine (R04405, EC 2.1.1.14). Catalysed by 5-methyltetrahydropteroyltriglutamate--homocysteine methyltransferase: metE (RE409_03645).

## Cysteine biosynthesis, methionine => cysteine (module M00609, complete in this genome)
(1) L-Methionine => S-Adenosyl-L-methionine. Reaction R00177 (metK), as in step 1 of module M00034.
(2) S-Adenosyl-L-methionine <=> S-Adenosyl-L-homocysteine (R10404, EC 2.1.1.-). Catalysed by putative AdoMet-dependent methyltransferase: RE409_19385.
(3) S-Adenosyl-L-homocysteine => S-Ribosyl-L-homocysteine. S-Adenosyl-L-homocysteine + H2O <=> S-Ribosyl-L-homocysteine + Adenine (R00194, EC 3.2.2.9). Catalysed by adenosylhomocysteine nucleosidase: RE409_02710, mtnN, RE409_22450.
(4) S-Ribosyl-L-homocysteine => L-Homocysteine. S-Ribosyl-L-homocysteine <=> (S)-4,5-Dihydroxypentane-2,3-dione + L-Homocysteine (R01291, EC 4.4.1.21). Catalysed by S-ribosylhomocysteine lyase: RE409_24340.
(5) L-Homocysteine => L-Cystathionine. O-Acetyl-L-serine + L-Homocysteine <=> L-Cystathionine + Acetate (R10305, EC 2.5.1.134). Catalysed by cystathionine beta-synthase (O-acetyl-L-serine): RE409_19375.
(6) L-Cystathionine <=> L-Cysteine. L-Cystathionine + H2O <=> L-Cysteine + Ammonia + 2-Oxobutanoate (R01001, EC 4.4.1.1). Catalysed by cystathionine gamma-lyase / homocysteine desulfhydrase: RE409_19370.

## Cysteine biosynthesis, serine => cysteine (module M00021, complete in this genome)
(1) L-Serine <=> O-Acetyl-L-serine. L-Serine + Acetyl-CoA <=> O-Acetyl-L-serine + CoA (R00586, EC 2.3.1.30). Catalysed by serine O-acetyltransferase: cysE (RE409_00600).
(2) O-Acetyl-L-serine + Hydrogen sulfide => L-Cysteine. O-Acetyl-L-serine + Hydrogen sulfide <=> L-Cysteine + Acetate (R00897, EC 2.5.1.47). Catalysed by cysteine synthase: cysK (RE409_00440), cysK (RE409_06370).

## Further reactions
- S-Adenosyl-L-methionine => S-Adenosyl-L-homocysteine. S-Adenosyl-L-methionine + DNA cytosine <=> S-Adenosyl-L-homocysteine + 5-Methylcytosine in DNA (R04858, EC 2.1.1.37). Catalysed by DNA (cytosine-5)-methyltransferase 1: dcm (RE409_22515).
- L-Methionine => Methanethiol. L-Methionine + H2O <=> Methanethiol + Ammonia + 2-Oxobutanoate (R00654, EC 4.4.1.11). Catalysed by methionine-gamma-lyase: megL (RE409_02780).
- Methanethiol => L-Methionine. O-Acetyl-L-homoserine + Methanethiol <=> L-Methionine + Acetate (R00651, EC 2.5.1.49). Catalysed by O-acetylhomoserine (thiol)-lyase: RE409_25465.
- 4-Methylthio-2-oxobutanoic acid => L-Methionine. L-Methionine + H2O + Oxygen <=> 4-Methylthio-2-oxobutanoic acid + Ammonia + Hydrogen peroxide (R00648, EC 1.4.3.2). Catalysed by L-amino-acid oxidase: RE409_30475.
- 5'-Methylthioadenosine => 5'-S-Methyl-5'-thioinosine. 5'-Methylthioadenosine + H2O <=> 5'-S-Methyl-5'-thioinosine + Ammonia (R09660, EC 3.5.4.31). Catalysed by 5-methylthioadenosine/S-adenosylhomocysteine deaminase: RE409_23540.
- 1,2-Dihydroxy-5-(methylthio)pent-1-en-3-one => 3-(Methylthio)propanoate. 1,2-Dihydroxy-5-(methylthio)pent-1-en-3-one + Oxygen <=> 3-(Methylthio)propanoate + Formate + CO (R07363, EC 1.13.11.53). Catalysed by 1,2-dihydroxy-3-keto-5-methylthiopentene dioxygenase: RE409_16630.
- S-Inosyl-L-homocysteine => S-Adenosyl-L-homocysteine. S-Adenosyl-L-homocysteine + H2O <=> S-Inosyl-L-homocysteine + Ammonia (R00193, EC 3.5.4.28). Catalysed by 5-methylthioadenosine/S-adenosylhomocysteine deaminase: RE409_23540.
- L-Homoserine => O-Acetyl-L-homoserine. Acetyl-CoA + L-Homoserine <=> CoA + O-Acetyl-L-homoserine (R01776, EC 2.3.1.31). Catalysed by homoserine O-succinyltransferase/O-acetyltransferase: metA.
- O-Acetyl-L-homoserine => L-Homocysteine. O-Acetyl-L-homoserine + Hydrogen sulfide <=> L-Homocysteine + Acetate (R01287, EC 2.5.1.49). Catalysed by O-acetylhomoserine (thiol)-lyase: RE409_25465.
- O-Acetyl-L-homoserine => L-Homocysteine. O-Acetyl-L-homoserine + Thiosulfate + Thioredoxin + H+ <=> L-Homocysteine + Sulfite + Thioredoxin disulfide + Acetate (R02026). Catalysed by cystathionine gamma-synthase: RE409_06110; O-acetylhomoserine (thiol)-lyase: RE409_25465.
- O-Acetyl-L-homoserine => L-Cystathionine. O-Acetyl-L-homoserine + L-Cysteine <=> L-Cystathionine + Acetate (R03217, EC 2.5.1.48). Catalysed by cystathionine gamma-synthase: RE409_06110.
- O-Succinyl-L-homoserine => 2-Oxobutanoate. O-Succinyl-L-homoserine + H2O <=> 2-Oxobutanoate + Succinate + Ammonia (R00999, EC 2.5.1.48). Catalysed by cystathionine gamma-synthase: RE409_06110.
- 2-Oxobutanoate <=> (S)-2-Aminobutanoate. (S)-2-Aminobutanoate + 2-Oxoglutarate <=> 2-Oxobutanoate + L-Glutamate (R10991, EC 2.6.1.42). Catalysed by branched-chain amino acid aminotransferase: RE409_15640.
- O-Succinyl-L-homoserine => L-Homocysteine. O-Succinyl-L-homoserine + Hydrogen sulfide <=> L-Homocysteine + Succinate (R01288, EC 2.5.1.48). Catalysed by cystathionine gamma-synthase: RE409_06110.
- L-Cysteine <=> Pyruvate. L-Cysteine + H2O <=> Hydrogen sulfide + Pyruvate + Ammonia (R00782, EC 4.4.1.1, 4.4.1.13). Catalysed by cysteine-S-conjugate beta-lyase: metC; cysteine-S-conjugate beta-lyase: RE409_15465, RE409_22945, RE409_25110; cystathionine gamma-lyase / homocysteine desulfhydrase: RE409_19370.
- 3-Sulfino-L-alanine => 3-Sulfinylpyruvate. 3-Sulfino-L-alanine + 2-Oxoglutarate <=> 3-Sulfinylpyruvate + L-Glutamate (R02619, EC 2.6.1.1). Catalysed by aspartate aminotransferase: RE409_17780.
- Mercaptopyruvate => Pyruvate. Mercaptopyruvate + Thioredoxin <=> Hydrogen sulfide + Pyruvate + Thioredoxin disulfide (R03105, EC 2.8.1.2). Catalysed by thiosulfate/3-mercaptopyruvate sulfurtransferase: RE409_17605.
- L-Cysteine <=> Mercaptopyruvate. L-Cysteine + 2-Oxoglutarate <=> Mercaptopyruvate + Glutamate (R00896, EC 2.6.1.1). Catalysed by aspartate aminotransferase: RE409_17780.
- L-Cysteate <=> 3-Sulfopyruvate. L-Cysteate + 2-Oxoglutarate <=> 3-Sulfopyruvate + L-Glutamate (R02433, EC 2.6.1.1). Catalysed by aspartate aminotransferase: RE409_17780.
- L-Cysteine <=> D-Cysteine (R00903, EC 5.1.1.10). Catalysed by amino-acid racemase: RE409_05995.
- D-Cysteine => Pyruvate. D-Cysteine + H2O <=> Hydrogen sulfide + Ammonia + Pyruvate (R01874, EC 4.4.1.15). Catalysed by D-cysteine desulfhydrase: RE409_22925.
- L-Cystine => Thiocysteine. L-Cystine + H2O <=> Pyruvate + Ammonia + Thiocysteine (R02408, EC 4.4.1.1, 4.4.1.13). Catalysed by cysteine-S-conjugate beta-lyase: metC; cysteine-S-conjugate beta-lyase: RE409_15465, RE409_22945, RE409_25110; cystathionine gamma-lyase / homocysteine desulfhydrase: RE409_19370.
- L-Serine => Dehydroalanine. L-Serine <=> Dehydroalanine + H2O (R00590, EC 4.3.1.17). Catalysed by L-serine dehydratase: sdaAB (RE409_08560), sdaAA (RE409_08565), sdaAA (RE409_14725), RE409_14730.
- O-Phospho-L-serine <=> 3-Phosphonooxypyruvate. O-Phospho-L-serine + 2-Oxoglutarate <=> 3-Phosphonooxypyruvate + L-Glutamate (R04173, EC 2.6.1.52). Catalysed by phosphoserine aminotransferase: serC (RE409_06450).
- 3-Phosphonooxypyruvate <=> 3-Phospho-D-glycerate. 3-Phospho-D-glycerate + NAD+ <=> 3-Phosphonooxypyruvate + NADH + H+ (R01513, EC 1.1.1.95). Catalysed by D-3-phosphoglycerate dehydrogenase / 2-oxoglutarate reductase: RE409_11320, RE409_13990, RE409_16020, RE409_17530, serA (RE409_18130), RE409_22420, RE409_22660.
- O-Phospho-L-serine => L-Cysteine. O-Phospho-L-serine + Hydrogen sulfide <=> L-Cysteine + Orthophosphate (R07274, EC 2.5.1.47). Catalysed by cysteine synthase: cysK.
- L-Methionine S-oxide => L-Methionine. L-Methionine + Thioredoxin disulfide + H2O <=> L-Methionine S-oxide + Thioredoxin (R02025, EC 1.8.4.14). Catalysed by L-methionine (R)-S-oxide reductase: RE409_20985.
- (2R)-3-Sulfolactate <=> 3-Sulfopyruvate. (2R)-3-Sulfolactate + NAD+ <=> 3-Sulfopyruvate + NADH + H+ (R07136, EC 1.1.1.37). Catalysed by malate dehydrogenase: mdh (RE409_20725).

## Modules complete in this genome
- Cysteine biosynthesis, serine => cysteine (M00021)
- Methionine salvage pathway (M00034)
- Methionine biosynthesis, aspartate => homoserine => methionine (M00017)
- Cysteine biosynthesis, methionine => cysteine (M00609)
